Organism: Triticum turgidum
Source: MapMan bin assignment (PLAZA 5.0)

Genes assigned to this bin (2):
- TRITD5Av1G028050
- TRITD5Bv1G028130

MapMan bin: Coenzyme metabolism > molybdenum cofactor biosynthesis > precursor Z biosynthesis > cyclic pyranopterin monophosphate synthase (CNX2)
Identifier: 7.1.1.1
Parent bin: Coenzyme metabolism > molybdenum cofactor biosynthesis > precursor Z biosynthesis
